L-histidine degradation into L-glutamate in Bacillus gaemokensis

Class: Amino-acid degradation. Proteins placed by automatic annotation (unreviewed entries).

Sub-pathway: N-formimidoyl-L-glutamate from L-histidine
Step 1 of 3: histidine ammonia-lyase (EC 4.3.1.3). Genes: hutH (BAGA_10540, A0A073K9D4)
  L-histidine = trans-urocanate + NH4(+) [RHEA:21232]
Step 2 of 3: urocanate hydratase (EC 4.2.1.49). Genes: hutU (BAGA_10545, A0A073K9G6)
  4-imidazolone-5-propanoate = trans-urocanate + H2O [RHEA:13101]
Step 3 of 3: imidazolonepropionase (EC 3.5.2.7). Genes: hutI (BAGA_10550, A0A073K9Q0)
  4-imidazolone-5-propanoate + H2O = N-formimidoyl-L-glutamate [RHEA:23660]
